Lipoprotein biosynthesis (N-acyl transfer) in Streptomyces chartreusis NRRL 3882

Class: Protein modification. Proteins placed by automatic annotation (unreviewed entries).

Member: apolipoprotein N-acyltransferase (EC 2.3.1.269). Genes: lnt_1 (SCNRRL3882_6766, A0A2N9BIX4), lnt_2 (SCNRRL3882_7281, A0A2N9BKE3)
  N-terminal S-1,2-diacyl-sn-glyceryl-L-cysteinyl-[lipoprotein] + a glycerophospholipid = N-acyl-S-1,2-diacyl-sn-glyceryl-L-cysteinyl-[lipoprotein] + a 2-acyl-sn-glycero-3-phospholipid + H(+) [RHEA:48228]
